One subsystem of SRR22360832_bin.23 (ParkinsonLab/Chicken_microbiome), a genome-scale metabolic model of Candidatus Scatosoma pullistercoris: 3 reactions and 3 genes.

reaction | equation | compartment | EC | gene rule | PMID
Phosphoenolpyruvate:UDP-N-acetyl-D-glucosamine 1-carboxyvinyl-transferase | UDP-N-acetylglucosamine + Phosphoenolpyruvate → Phosphate + UDP-N-acetylglucosamine enolpyruvate | cytosol | 2.5.1.7 | k141_1721_2826_4070 | -
UDP-N-acetylmuramoyl-L-alanyl-D-glutamate:(L)-meso-2,6-diaminoheptanedioate gamma-ligase (ADP-forming) | ATP + meso-2,6-Diaminopimelate + UDP-N-acetylmuramoyl-L-alanyl-D-glutamate → H+ + ADP + Phosphate + UDP-N-acetylmuramoyl-L-alanyl-D-gamma-glutamyl-meso-2-6-diaminopimelate | cytosol | 6.3.2.13 | k141_194563_7358_8848 | -
UDP-N-acetylmuramate:L-alanine ligase (ADP-forming) | ATP + L-Alanine + UDP-MurNAc → H+ + ADP + Phosphate + UDP-N-acetylmuramoyl-L-alanine | cytosol | 6.3.2.8 | k141_144595_3424_4740 | -

Genes: k141_1721_2826_4070, k141_194563_7358_8848, k141_144595_3424_4740

Subsystem: UDP-N-acetylmuramoyl-pentapeptide biosynthesis III (meso-diaminopimelate containing)